Coenzyme A biosynthesis in Desulfobacca acetoxidans DSM 11109

Class: Cofactor biosynthesis. Proteins placed by automatic annotation (unreviewed entries).

Sub-pathway: CoA from (R)-pantothenate
Step 1 of 5: pantothenate kinase (EC 2.7.1.33). Genes: coaX (Desac_0306, F2NEK7)
  (R)-pantothenate + ATP = (R)-4'-phosphopantothenate + ADP + H(+) [RHEA:16373]
Step 3 of 5: phosphopantothenoylcysteine decarboxylase (EC 4.1.1.36); phosphopantothenate--cysteine ligase (CTP) (EC 6.3.2.5). Genes: coaBC (Desac_2316, F2NFM1)
  N-[(R)-4-phosphopantothenoyl]-L-cysteine + H(+) = (R)-4'-phosphopantetheine + CO2 [RHEA:16793]
  (R)-4'-phosphopantothenate + L-cysteine + CTP = N-[(R)-4-phosphopantothenoyl]-L-cysteine + CMP + diphosphate + H(+) [RHEA:19397]
Step 4 of 5: pantetheine-phosphate adenylyltransferase (EC 2.7.7.3). Genes: coaD (Desac_2926, F2NE95)
  (R)-4'-phosphopantetheine + ATP + H(+) = 3'-dephospho-CoA + diphosphate [RHEA:19801]
Step 5 of 5: dephospho-CoA kinase (EC 2.7.1.24). Genes: coaE (Desac_0682, F2NGF0)
  3'-dephospho-CoA + ATP = ADP + CoA + H(+) [RHEA:18245]
